Organism: Anoxybacter fermentans DY22613, genome GCF_003991135.1 (Clostridia); 2 of 8 orthologous groups of one pathway present.

- CysH, Phosphoadenylyl sulfate (PAPS) reductase (COG0175; EC 1.8.4.8): BBF96_RS01395 (WP_127015495.1, 456 aa), BBF96_RS03395 (WP_127015839.1, 468 aa)
  [thioredoxin]-disulfide + sulfite + adenosine 3',5'-bisphosphate + 2 H(+) = [thioredoxin]-dithiol + 3'-phosphoadenylyl sulfate
- CysK, Cysteine synthase (COG0031; EC 2.5.1.47): BBF96_RS00450 (WP_127015339.1, 305 aa), BBF96_RS06550 (WP_127016395.1, 489 aa), BBF96_RS13730 (WP_127017682.1, 472 aa), BBF96_RS14855 (WP_127017877.1, 308 aa)
  O-acetyl-L-serine + hydrogen sulfide = L-cysteine + acetate
Not found in this genome: CysN (COG2895), MET3 (COG2046), CysC (COG0529), CysJ (COG0369), CysI (COG0155), CysE (COG1045)

Pathway or system: Cysteine biosynthesis.
